Lipids in Mariniblastus fucicola FC18
Subsystem of EMBL GEMs Mariniblastus fucicola FC18, a genome-scale metabolic model of Mariniblastus fucicola FC18. It holds 3 reactions and 3 genes.
The model file names no subsystems; reactions are grouped by the subsystem or pathway that their identifiers have in BiGG, VMH, KEGG or MetaCyc, so a group may be only a fragment of its pathway.

reaction | equation | compartment | EC | gene rule | PMID
Acetyl CoA C acyltransferase  decanoyl CoA | Acetyl-CoA + Decanoyl CoA <-> 3-Oxododecanoyl-CoA + CoA | cytosol | 2.3.1.16 | - | -
Acyl CoA dehydrogenase  decanoyl CoA | NAD+ + Decanoyl CoA <-> Trans-Dec-2-enoyl-CoA + H+ + NADH | cytosol | 1.1.1, 1.3.99.3 | WP_075085178.1 | -
B-ketoacyl synthetase (n-C14:0) | Acetyl-CoA + 17 H+ + 6 Malonyl-CoA + 12 NADPH -> 6 CO2 + 7 CoA + 5 H2O + 12 NADP+ + Tetradecanoate (n-C14:0) | cytosol | 2.3.1.41 | WP_075083736.1 and WP_075084136.1 | -

Genes: WP_075085178.1, WP_075083736.1, WP_075084136.1